Cell Envelope Biosynthesis in Lactobacillus hokkaidonensis JCM 18461 LOOC260
Subsystem of EMBL GEMs Lactobacillus hokkaidonensis JCM 18461 LOOC260, a genome-scale metabolic model of Lactobacillus hokkaidonensis JCM 18461 LOOC260. It holds 104 reactions and 27 genes.
The model file names no subsystems; reactions are grouped by the subsystem or pathway that their identifiers have in BiGG, VMH, KEGG or MetaCyc, so a group may be only a fragment of its pathway.

1. 3-oxoacyl-[acyl-carrier-protein] reductase (n-C4:0), EC 1.1.1.100
   Acetoacetyl-ACP + H+ + NADPH ⇌ (3R)-3-Hydroxyacyl-[acyl-carrier protein] + NADP+  (cytosol)
   Genes: WP_041091983.1 or WP_041095675.1 or WP_082232374.1

2. 3-hydroxyacyl-[acyl-carrier-protein] dehydratase (n-C4:0), EC 4.2.1.58
   (3R)-3-Hydroxyacyl-[acyl-carrier protein] → But-2-enoyl-[acyl-carrier protein] + H2O  (cytosol)
   Genes: WP_041095665.1

3. Enoyl-[acyl-carrier-protein] reductase (NADH) (n-C4:0), EC 2.3.1.-
   But-2-enoyl-[acyl-carrier protein] + H+ + NADH → Butyryl-ACP (n-C4:0ACP) + NAD+  (cytosol)
   Genes: WP_041095688.1

4. 3-oxoacyl-[acyl-carrier-protein] synthase (n-C6:0), EC 2.3.1.86
   Butyryl-ACP (n-C4:0ACP) + H+ + Malonyl-[acyl-carrier protein] → 3-Oxohexanoyl-[acyl-carrier protein] + Acyl carrier protein + CO2  (cytosol)
   Genes: WP_041095156.1 or WP_041095677.1

5. 3-oxoacyl-[acyl-carrier-protein] reductase (n-C6:0), EC 2.3.1.86
   3-Oxohexanoyl-[acyl-carrier protein] + H+ + NADPH ⇌ (R)-3-Hydroxyhexanoyl-[acyl-carrier protein] + NADP+  (cytosol)
   Genes: WP_041091983.1 or WP_041095675.1 or WP_082232374.1

6. 3-hydroxyacyl-[acyl-carrier-protein] dehydratase (n-C6:0), EC 4.2.1.59
   (R)-3-Hydroxyhexanoyl-[acyl-carrier protein] → H2O + Trans-Hex-2-enoyl-[acyl-carrier protein]  (cytosol)
   Genes: WP_041095665.1

7. Enoyl-[acyl-carrier-protein] reductase (NADH) (n-C6:0), EC 2.3.1.-
   H+ + NADH + Trans-Hex-2-enoyl-[acyl-carrier protein] → Hexanoyl-ACP (n-C6:0ACP) + NAD+  (cytosol)
   Genes: WP_041095688.1

8. 3-oxoacyl-[acyl-carrier-protein] synthase (n-C8:0), EC 2.3.1.86
   H+ + Hexanoyl-ACP (n-C6:0ACP) + Malonyl-[acyl-carrier protein] → 3-Oxooctanoyl-[acyl-carrier protein] + Acyl carrier protein + CO2  (cytosol)
   Genes: WP_041095156.1 or WP_041095677.1

9. 3-oxoacyl-[acyl-carrier-protein] reductase (n-C8:0), EC 2.3.1.86
   3-Oxooctanoyl-[acyl-carrier protein] + H+ + NADPH ⇌ (R)-3-Hydroxyoctanoyl-[acyl-carrier protein] + NADP+  (cytosol)
   Genes: WP_041091983.1 or WP_041095675.1 or WP_082232374.1

10. 3-hydroxyacyl-[acyl-carrier-protein] dehydratase (n-C8:0), EC 4.2.1.59
   (R)-3-Hydroxyoctanoyl-[acyl-carrier protein] → H2O + Trans-Oct-2-enoyl-[acyl-carrier protein]  (cytosol)
   Genes: WP_041095665.1

11. Enoyl-[acyl-carrier-protein] reductase (NADH) (n-C8:0), EC 2.3.1.-
   H+ + NADH + Trans-Oct-2-enoyl-[acyl-carrier protein] → NAD+ + Octanoyl-ACP (n-C8:0ACP)  (cytosol)
   Genes: WP_041095688.1

12. 3-oxoacyl-[acyl-carrier-protein] synthase (n-C10:0), EC 2.3.1.86
   H+ + Malonyl-[acyl-carrier protein] + Octanoyl-ACP (n-C8:0ACP) → 3-Oxodecanoyl-[acyl-carrier protein] + Acyl carrier protein + CO2  (cytosol)
   Genes: WP_041095156.1 or WP_041095677.1

13. 3-oxoacyl-[acyl-carrier-protein] reductase (n-C10:0), EC 2.3.1.86
   3-Oxodecanoyl-[acyl-carrier protein] + H+ + NADPH ⇌ (R)-3-Hydroxydecanoyl-[acyl-carrier protein] + NADP+  (cytosol)
   Genes: WP_041091983.1 or WP_041095675.1 or WP_082232374.1

14. 3-hydroxyacyl-[acyl-carrier-protein] dehydratase (n-C10:0), EC 4.2.1.59
   (R)-3-Hydroxydecanoyl-[acyl-carrier protein] → H2O + Trans-Dec-2-enoyl-[acyl-carrier protein]  (cytosol)
   Genes: WP_041095665.1

15. Enoyl-[acyl-carrier-protein] reductase (NADH) (n-C10:0), EC 2.3.1.-
   H+ + NADH + Trans-Dec-2-enoyl-[acyl-carrier protein] → Decanoyl-ACP (n-C10:0ACP) + NAD+  (cytosol)
   Genes: WP_041095688.1

16. 3-oxoacyl-[acyl-carrier-protein] synthase (n-C12:0), EC 2.3.1.86
   Decanoyl-ACP (n-C10:0ACP) + H+ + Malonyl-[acyl-carrier protein] → 3-Oxododecanoyl-[acyl-carrier protein] + Acyl carrier protein + CO2  (cytosol)
   Genes: WP_041095156.1 or WP_041095677.1

17. 3-oxoacyl-[acyl-carrier-protein] reductase (n-C12:0), EC 2.3.1.86
   3-Oxododecanoyl-[acyl-carrier protein] + H+ + NADPH ⇌ (R)-3-Hydroxydodecanoyl-[acyl-carrier protein] + NADP+  (cytosol)
   Genes: WP_041091983.1 or WP_041095675.1 or WP_082232374.1

18. 3-hydroxyacyl-[acyl-carrier-protein] dehydratase (n-C12:0), EC 4.2.1.59
   (R)-3-Hydroxydodecanoyl-[acyl-carrier protein] → H2O + Trans-Dodec-2-enoyl-[acyl-carrier protein]  (cytosol)
   Genes: WP_041095665.1

19. Enoyl-[acyl-carrier-protein] reductase (NADH) (n-C12:0), EC 2.3.1.-
   H+ + NADH + Trans-Dodec-2-enoyl-[acyl-carrier protein] → Dodecanoyl-ACP (n-C12:0ACP) + NAD+  (cytosol)
   Genes: WP_041095688.1

20. 3-oxoacyl-[acyl-carrier-protein] synthase (n-C14:0), EC 2.3.1.86
   Dodecanoyl-ACP (n-C12:0ACP) + H+ + Malonyl-[acyl-carrier protein] → 3-Oxotetradecanoyl-[acyl-carrier protein] + Acyl carrier protein + CO2  (cytosol)
   Genes: WP_041095156.1 or WP_041095677.1

21. 3-oxoacyl-[acyl-carrier-protein] reductase (n-C14:0), EC 2.3.1.86
   3-Oxotetradecanoyl-[acyl-carrier protein] + H+ + NADPH ⇌ (R)-3-Hydroxytetradecanoyl-[acyl-carrier protein] + NADP+  (cytosol)
   Genes: WP_041091983.1 or WP_041095675.1 or WP_082232374.1

22. 3-hydroxyacyl-[acyl-carrier-protein] dehydratase (n-C14:0), EC 4.2.1.59
   (R)-3-Hydroxytetradecanoyl-[acyl-carrier protein] → H2O + Trans-Tetradec-2-enoyl-[acyl-carrier protein]  (cytosol)
   Genes: WP_041095665.1

23. Enoyl-[acyl-carrier-protein] reductase (NADH) (n-C14:0), EC 2.3.1.-
   H+ + NADH + Trans-Tetradec-2-enoyl-[acyl-carrier protein] → Myristoyl-ACP (n-C14:0ACP) + NAD+  (cytosol)
   Genes: WP_041095688.1

24. 3-oxoacyl-[acyl-carrier-protein] synthase (n-C16:0), EC 2.3.1.86
   H+ + Malonyl-[acyl-carrier protein] + Myristoyl-ACP (n-C14:0ACP) → 3-Oxohexadecanoyl-[acyl-carrier protein] + Acyl carrier protein + CO2  (cytosol)
   Genes: WP_041095156.1 or WP_041095677.1

25. 3-oxoacyl-[acyl-carrier-protein] reductase (n-C16:0), EC 2.3.1.86
   3-Oxohexadecanoyl-[acyl-carrier protein] + H+ + NADPH ⇌ R-3-hydroxypalmitoyl-[acyl-carrier protein] + NADP+  (cytosol)
   Genes: WP_041091983.1 or WP_041095675.1 or WP_082232374.1

26. 3-hydroxyacyl-[acyl-carrier-protein] dehydratase (n-C16:0), EC 4.2.1.59
   R-3-hydroxypalmitoyl-[acyl-carrier protein] → H2O + Trans-Hexadec-2-enoyl-[acyl-carrier protein]  (cytosol)
   Genes: WP_041095665.1

27. Enoyl-[acyl-carrier-protein] reductase (NADH) (n-C16:0), EC 1.3.1.9
   H+ + NADH + Trans-Hexadec-2-enoyl-[acyl-carrier protein] → NAD+ + Palmitoyl-ACP (n-C16:0ACP)  (cytosol)
   Genes: WP_041095688.1

28. 3-oxoacyl-[acyl-carrier-protein] synthase (n-C18:0), EC 2.3.1.41
   H+ + Malonyl-[acyl-carrier protein] + Palmitoyl-ACP (n-C16:0ACP) → 3-Oxooctadecanoyl-[acyl-carrier protein] + Acyl carrier protein + CO2  (cytosol)
   Genes: WP_041095156.1 or WP_041095677.1

29. 3-oxoacyl-[acyl-carrier-protein] reductase (n-C18:0), EC 1.1.1.100
   3-Oxooctadecanoyl-[acyl-carrier protein] + H+ + NADPH ⇌ (R)-3-Hydroxyoctadecanoyl-[acyl-carrier protein] + NADP+  (cytosol)
   Genes: WP_041091983.1 or WP_041095675.1 or WP_082232374.1

30. 3-hydroxyacyl-[acyl-carrier-protein] dehydratase (n-C18:0), EC 4.2.1.61
   (R)-3-Hydroxyoctadecanoyl-[acyl-carrier protein] → H2O + Trans-octadec-2-enoyl-[acyl-carrier protein]  (cytosol)
   Genes: WP_041095665.1

31. Enoyl-[acyl-carrier-protein] reductase (NADH) (n-C18:0), EC 1.3.1.9
   H+ + NADH + Trans-octadec-2-enoyl-[acyl-carrier protein] → NAD+ + Octadecanoyl-ACP (n-C18:0ACP)  (cytosol)
   Genes: WP_041095688.1

32. Enoyl-[acyl-carrier-protein] reductase (NADPH) (n-C18:0), EC 1.3.1.10
   H+ + NADPH + Trans-octadec-2-enoyl-[acyl-carrier protein] → NADP+ + Octadecanoyl-ACP (n-C18:0ACP)  (cytosol)
   Genes: WP_041095688.1

33. Acyl-[acyl-carrier-protein] synthetase (n-C14:0), EC 6.2.1.20
   Acyl carrier protein + ATP + Tetradecanoate (n-C14:0) → AMP + Myristoyl-ACP (n-C14:0ACP) + Diphosphate  (cytosol)

34. Acyl-[acyl-carrier-protein] synthetase  (n-C16:0), EC 6.2.1.20
   Acyl carrier protein + ATP + Hexadecanoate (n-C16:0) → AMP + Palmitoyl-ACP (n-C16:0ACP) + Diphosphate  (cytosol)

35. Acyl-[acyl-carrier-protein] synthetase  (n-C18:1)
   Acyl carrier protein + ATP + Octadecenoate (n-C18:1) → AMP + Cis-octadec-11-enoyl-[acyl-carrier protein] (n-C18:1) + Diphosphate  (cytosol)

36. Acyl-[acyl-carrier-protein] synthetase  (n-C18:0), EC 6.2.1.20
   Acyl carrier protein + ATP + Octadecanoate (n-C18:0) → AMP + Octadecanoyl-ACP (n-C18:0ACP) + Diphosphate  (cytosol)

37. Acyl-[acyl-carrier-protein] synthetase  (n-C12:0), EC 6.2.1.
   Acyl carrier protein + ATP + Dodecanoate (n-C12:0) → AMP + Dodecanoyl-ACP (n-C12:0ACP) + Diphosphate  (cytosol)

38. Enoyl-[acyl-carrier-protein] reductase (NADPH) (n-C16:0), EC 1.3.1.10
   H+ + NADPH + Trans-Hexadec-2-enoyl-[acyl-carrier protein] → NADP+ + Palmitoyl-ACP (n-C16:0ACP)  (cytosol)
   Genes: WP_041095688.1

39. Enoyl-[acyl-carrier-protein] reductase (NADPH) (n-C14:0), EC 2.3.1.86
   H+ + NADPH + Trans-Tetradec-2-enoyl-[acyl-carrier protein] → Myristoyl-ACP (n-C14:0ACP) + NADP+  (cytosol)
   Genes: WP_041095688.1

40. Enoyl-[acyl-carrier-protein] reductase (NADPH) (n-C12:0), EC 2.3.1.86
   H+ + NADPH + Trans-Dodec-2-enoyl-[acyl-carrier protein] → Dodecanoyl-ACP (n-C12:0ACP) + NADP+  (cytosol)
   Genes: WP_041095688.1

41. Enoyl-[acyl-carrier-protein] reductase (NADPH) (n-C10:0), EC 2.3.1.86
   H+ + NADPH + Trans-Dec-2-enoyl-[acyl-carrier protein] → Decanoyl-ACP (n-C10:0ACP) + NADP+  (cytosol)
   Genes: WP_041095688.1

42. Trans-2-decenoyl-ACP isomerase
   Trans-Dec-2-enoyl-[acyl-carrier protein] ⇌ Cis-dec-3-enoyl-[acyl-carrier protein] (n-C10:1)  (cytosol)

43. 3-oxoacyl-[acyl-carrier-protein] synthase (n-C12:1), EC 2.3.1.41
   Cis-dec-3-enoyl-[acyl-carrier protein] (n-C10:1) + H+ + Malonyl-[acyl-carrier protein] → 3-oxo-cis-dodec-5-enoyl-[acyl-carrier protein] + Acyl carrier protein + CO2  (cytosol)
   Genes: WP_041095156.1 or WP_041095677.1

44. 3-oxoacyl-[acyl-carrier-protein] reductase (n-C12:1), EC 1.1.1.100
   3-oxo-cis-dodec-5-enoyl-[acyl-carrier protein] + H+ + NADPH → (R)-3-hydroxy-cis-dodec-5-enoyl-[acyl-carrier protein] + NADP+  (cytosol)
   Genes: WP_041091983.1 or WP_041095675.1 or WP_082232374.1

45. 3-hydroxyacyl-[acyl-carrier-protein] dehydratase (n-C12:1), EC 4.2.1.61
   (R)-3-hydroxy-cis-dodec-5-enoyl-[acyl-carrier protein] → H2O + Trans-3-cis-5-dodecenoyl-[acyl-carrier protein]  (cytosol)
   Genes: WP_041095665.1

46. Enoyl-[acyl-carrier-protein] reductase (NADH) (n-C12:1), EC 1.3.1.9
   H+ + NADH + Trans-3-cis-5-dodecenoyl-[acyl-carrier protein] → Cis-dodec-5-enoyl-[acyl-carrier protein] (n-C12:1) + NAD+  (cytosol)
   Genes: WP_041095688.1

47. 3-oxoacyl-[acyl-carrier-protein] synthase (n-C14:1), EC 2.3.1.41
   Cis-dodec-5-enoyl-[acyl-carrier protein] (n-C12:1) + H+ + Malonyl-[acyl-carrier protein] → 3-oxo-cis-myristol-7-eoyl-[acyl-carrier protein] + Acyl carrier protein + CO2  (cytosol)
   Genes: WP_041095156.1 or WP_041095677.1

48. 3-oxoacyl-[acyl-carrier-protein] reductase (n-C14:1), EC 1.1.1.100
   3-oxo-cis-myristol-7-eoyl-[acyl-carrier protein] + H+ + NADPH → (R)-3-hydroxy-cis-myristol-7-eoyl-[acyl-carrier protein] + NADP+  (cytosol)
   Genes: WP_041091983.1 or WP_041095675.1 or WP_082232374.1

49. 3-hydroxyacyl-[acyl-carrier-protein] dehydratase (n-C14:1), EC 4.2.1.61
   (R)-3-hydroxy-cis-myristol-7-eoyl-[acyl-carrier protein] → H2O + Trans-3-cis-7-myristoleoyl-[acyl-carrier protein]  (cytosol)
   Genes: WP_041095665.1

50. Enoyl-[acyl-carrier-protein] reductase (NADH) (n-C14:1), EC 1.3.1.9
   H+ + NADH + Trans-3-cis-7-myristoleoyl-[acyl-carrier protein] → NAD+ + Cis-tetradec-7-enoyl-[acyl-carrier protein] (n-C14:1)  (cytosol)
   Genes: WP_041095688.1

51. 3-oxoacyl-[acyl-carrier-protein] synthase (n-C16:1), EC 2.3.1.41
   H+ + Malonyl-[acyl-carrier protein] + Cis-tetradec-7-enoyl-[acyl-carrier protein] (n-C14:1) → 3-oxo-cis-palm-9-eoyl-[acyl-carrier protein] + Acyl carrier protein + CO2  (cytosol)
   Genes: WP_041095156.1 or WP_041095677.1

52. 3-oxoacyl-[acyl-carrier-protein] reductase (n-C16:1), EC 1.1.1.100
   3-oxo-cis-palm-9-eoyl-[acyl-carrier protein] + H+ + NADPH → (R)-3-hydroxy-cis-palm-9-eoyl-[acyl-carrier protein] + NADP+  (cytosol)
   Genes: WP_041091983.1 or WP_041095675.1 or WP_082232374.1

53. 3-hydroxyacyl-[acyl-carrier-protein] dehydratase (n-C16:1), EC 4.2.1.61
   (R)-3-hydroxy-cis-palm-9-eoyl-[acyl-carrier protein] → H2O + Trans-3-cis-9-palmitoleoyl-[acyl-carrier protein]  (cytosol)
   Genes: WP_041095665.1

54. Enoyl-[acyl-carrier-protein] reductase (NADH) (n-C16:1), EC 1.3.1.9
   H+ + NADH + Trans-3-cis-9-palmitoleoyl-[acyl-carrier protein] → Cis-hexadec-9-enoyl-[acyl-carrier protein] (n-C16:1) + NAD+  (cytosol)
   Genes: WP_041095688.1

55. 3-oxoacyl-[acyl-carrier-protein] synthase (n-C18:1), EC 2.3.1.179
   H+ + Cis-hexadec-9-enoyl-[acyl-carrier protein] (n-C16:1) + Malonyl-[acyl-carrier protein] → 3-oxo-cis-vacc-11-enoyl-[acyl-carrier protein] + Acyl carrier protein + CO2  (cytosol)
   Genes: WP_041095156.1 or WP_041095677.1

56. 3-oxoacyl-[acyl-carrier-protein] reductase (n-C18:1), EC 1.1.1.100
   3-oxo-cis-vacc-11-enoyl-[acyl-carrier protein] + H+ + NADPH → (R)-3-hydroxy-cis-vacc-11-enoyl-[acyl-carrier protein] + NADP+  (cytosol)
   Genes: WP_041091983.1 or WP_041095675.1 or WP_082232374.1

57. 3-hydroxyacyl-[acyl-carrier-protein] dehydratase (n-C18:1), EC 4.2.1.61
   (R)-3-hydroxy-cis-vacc-11-enoyl-[acyl-carrier protein] → H2O + Trans-3-cis-11-vacceoyl-[acyl-carrier protein]  (cytosol)
   Genes: WP_041095665.1

58. Enoyl-[acyl-carrier-protein] reductase (NADH) (n-C18:1), EC 1.3.1.9
   H+ + NADH + Trans-3-cis-11-vacceoyl-[acyl-carrier protein] → NAD+ + Cis-octadec-11-enoyl-[acyl-carrier protein] (n-C18:1)  (cytosol)
   Genes: WP_041095688.1

59. Enoyl-[acyl-carrier-protein] reductase (NADPH) (n-C18:1), EC 1.3.1.10
   H+ + NADPH + Trans-3-cis-11-vacceoyl-[acyl-carrier protein] → NADP+ + Cis-octadec-11-enoyl-[acyl-carrier protein] (n-C18:1)  (cytosol)
   Genes: WP_041095688.1

60. Enoyl-[acyl-carrier-protein] reductase (NADPH) (n-C16:1), EC 1.3.1.10
   H+ + NADPH + Trans-3-cis-9-palmitoleoyl-[acyl-carrier protein] → Cis-hexadec-9-enoyl-[acyl-carrier protein] (n-C16:1) + NADP+  (cytosol)
   Genes: WP_041095688.1

61. Enoyl-[acyl-carrier-protein] reductase (NADPH) (n-C14:1), EC 1.3.1.10
   H+ + NADPH + Trans-3-cis-7-myristoleoyl-[acyl-carrier protein] → NADP+ + Cis-tetradec-7-enoyl-[acyl-carrier protein] (n-C14:1)  (cytosol)
   Genes: WP_041095688.1

62. Enoyl-[acyl-carrier-protein] reductase (NADPH) (n-C12:1), EC 1.3.1.10
   H+ + NADPH + Trans-3-cis-5-dodecenoyl-[acyl-carrier protein] → Cis-dodec-5-enoyl-[acyl-carrier protein] (n-C12:1) + NADP+  (cytosol)
   Genes: WP_041095688.1

63. Enoyl-[acyl-carrier-protein] reductase (NADPH) (n-C8:0), EC 2.3.1.86
   H+ + NADPH + Trans-Oct-2-enoyl-[acyl-carrier protein] → NADP+ + Octanoyl-ACP (n-C8:0ACP)  (cytosol)
   Genes: WP_041095688.1

64. Enoyl-[acyl-carrier-protein] reductase (NADPH) (n-C6:0), EC 2.3.1.86
   H+ + NADPH + Trans-Hex-2-enoyl-[acyl-carrier protein] → Hexanoyl-ACP (n-C6:0ACP) + NADP+  (cytosol)
   Genes: WP_041095688.1

65. Enoyl-[acyl-carrier-protein] reductase (NADPH) (n-C4:0), EC 2.3.1.86
   But-2-enoyl-[acyl-carrier protein] + H+ + NADPH → Butyryl-ACP (n-C4:0ACP) + NADP+  (cytosol)
   Genes: WP_041095688.1

66. D-alanine-D-alanine ligase (reversible), EC 6.3.2.4
   2 D-Alanine + ATP ⇌ ADP + D-Alanyl-D-alanine + H+ + Phosphate  (cytosol)
   Genes: WP_041094145.1

67. UDP-N-acetylmuramoyl-L-alanyl-D-glutamyl-meso-2,6-diaminopimeloyl-D-alanyl-D-alanine synthetase, EC 6.3.2.10
   D-Alanyl-D-alanine + ATP + UDP-N-acetylmuramoyl-L-alanyl-D-gamma-glutamyl-meso-2,6-diaminopimelate → ADP + H+ + Phosphate + UDP-N-acetylmuramoyl-L-alanyl-D-glutamyl-meso-2,6-diaminopimeloyl-D-alanyl-D-alanine  (cytosol)
   Genes: WP_041092571.1

68. Phospho-N-acetylmuramoyl-pentapeptide-transferase (meso-2,6-diaminopimelate), EC 2.7.8.13
   Undecaprenyl phosphate + UDP-N-acetylmuramoyl-L-alanyl-D-glutamyl-meso-2,6-diaminopimeloyl-D-alanyl-D-alanine → Undecaprenyl-diphospho-N-acetylmuramoyl-L-alanyl-D-glutamyl-meso-2,6-diaminopimeloyl-D-alanyl-D-alanine + UMP  (cytosol)
   Genes: WP_041093896.1

69. UDP-N-acetylglucosamine-N-acetylmuramyl-(pentapeptide)pyrophosphoryl-undecaprenol N-acetylglucosamine transferase, EC 2.4.1.227
   UDP-N-acetyl-D-glucosamine + Undecaprenyl-diphospho-N-acetylmuramoyl-L-alanyl-D-glutamyl-meso-2,6-diaminopimeloyl-D-alanyl-D-alanine → H+ + Undecaprenyl-diphospho-N-acetylmuramoyl-(N-acetylglucosamine)-L-ala-D-glu-meso-2,6-diaminopimeloyl-D-ala-D-ala + UDP  (cytosol)
   Genes: WP_041093893.1

70. Fatty-acid-CoA thioesterase (tetradecanoate), EC 3.1.2.2
   H2O + Tetradecanoyl-CoA (n-C14:0CoA) → CoA + H+ + Tetradecanoate (n-C14:0)  (cytosol)
   Genes: WP_041093081.1

71. Fatty-acid-CoA thioesterase (hexadecanoate), EC 3.1.2.22
   H2O + Palmitoyl-CoA (n-C16:0CoA) → CoA + H+ + Hexadecanoate (n-C16:0)  (cytosol)
   Genes: WP_041093081.1

72. Fatty-acid-CoA ligase (dodecanoate transport via vectoral Co-A coupling)
   ATP [cytosol] + CoA [cytosol] + Dodecanoate (n-C12:0) [periplasm] + H+ [periplasm] → AMP [cytosol] + Dodecanoyl-CoA (n-C12:0CoA) [cytosol] + H+ [cytosol] + Diphosphate [cytosol]

73. Fatty-acid-CoA ligase (tetradecenoate transport via vectoral Co-A coupling)
   ATP [cytosol] + CoA [cytosol] + H+ [periplasm] + Tetradecenoate (n-C14:1) [periplasm] → AMP [cytosol] + H+ [cytosol] + Diphosphate [cytosol] + Tetradecenoyl-CoA (n-C14:1CoA) [cytosol]

74. Fatty-acid-CoA ligase (hexadecenoate transport via vectoral Co-A coupling)
   ATP [cytosol] + CoA [cytosol] + H+ [periplasm] + Hexadecenoate (n-C16:1) [periplasm] → AMP [cytosol] + H+ [cytosol] + Hexadecenoyl-CoA (n-C16:1CoA) [cytosol] + Diphosphate [cytosol]

75. Fatty-acid-CoA thioesterase (hexadecenoate)
   H2O + Hexadecenoyl-CoA (n-C16:1CoA) → CoA + H+ + Hexadecenoate (n-C16:1)  (cytosol)
   Genes: WP_041093081.1

76. Glucosamine-1-phosphate N-acetyltransferase, EC 2.3.1.157
   Acetyl-CoA + D-Glucosamine 1-phosphate → N-Acetyl-D-glucosamine 1-phosphate + CoA + H+  (cytosol)
   Genes: WP_041092541.1

77. UDP-N-acetylglucosamine diphosphorylase, EC 2.7.7.23
   N-Acetyl-D-glucosamine 1-phosphate + H+ + UTP → Diphosphate + UDP-N-acetyl-D-glucosamine  (cytosol)
   Genes: WP_041092541.1

78. UDP-N-acetylglucosamine 1-carboxyvinyltransferase, EC 2.5.1.7
   Phosphoenolpyruvate + UDP-N-acetyl-D-glucosamine → Phosphate + UDP-N-acetyl-3-O-(1-carboxyvinyl)-D-glucosamine  (cytosol)
   Genes: WP_041092557.1 or WP_041094177.1

79. UDP-N-acetylenolpyruvoylglucosamine reductase, EC 1.3.1.98
   H+ + NADPH + UDP-N-acetyl-3-O-(1-carboxyvinyl)-D-glucosamine → NADP+ + UDP-N-acetylmuramate  (cytosol)
   Genes: WP_041094229.1

80. UDP-N-acetylmuramoyl-L-alanine synthetase, EC 6.3.2.8
   L-Alanine + ATP + UDP-N-acetylmuramate → ADP + H+ + Phosphate + UDP-N-acetylmuramoyl-L-alanine  (cytosol)
   Genes: WP_041093293.1

81. UDP-N-acetylmuramoyl-L-alanyl-D-glutamate synthetase, EC 6.3.2.9
   ATP + D-Glutamate + UDP-N-acetylmuramoyl-L-alanine → ADP + H+ + Phosphate + UDP-N-acetylmuramoyl-L-alanyl-D-glutamate  (cytosol)
   Genes: WP_041093894.1

82. UDP-N-acetylmuramoyl-L-alanyl-D-glutamyl-meso-2,6-diaminopimelate synthetase, EC 6.3.2.13
   Meso-2,6-Diaminoheptanedioate + ATP + UDP-N-acetylmuramoyl-L-alanyl-D-glutamate → ADP + H+ + Phosphate + UDP-N-acetylmuramoyl-L-alanyl-D-gamma-glutamyl-meso-2,6-diaminopimelate  (cytosol)
   Genes: WP_041094197.1 or WP_041095064.1

83. Alpha-D-glucose cytidylyltransferase, EC 2.7.7.33
   CTP + D-Glucose 1-phosphate + H+ ⇌ Diphosphate + CDP-glucose  (cytosol)

84. CDP glucose 4 6 dehydratase, EC 4.2.1.45
   CDP-glucose → H2O + CDP-4-dehydro-6-deoxy-D-glucose  (cytosol)

85. CDP 4 dehydro 6 deoxyglucose reductase
   H+ + NADH + CDP-4-dehydro-6-deoxy-D-glucose → H2O + NAD+ + CDP-4-dehydro-3-6-dideoxy-D-glucose  (cytosol)

86. CDP abequose synthase
   H+ + NADH + CDP-4-dehydro-3-6-dideoxy-D-glucose → NAD+ + CDP-abequose  (cytosol)

87. Glucose-1-phosphate thymidylyltransferase, EC 2.7.7.24
   DTTP + D-Glucose 1-phosphate + H+ → DTDPglucose + Diphosphate  (cytosol)

88. DTDPglucose 4,6-dehydratase, EC 4.2.1.46
   DTDPglucose → DTDP-4-dehydro-6-deoxy-D-glucose + H2O  (cytosol)
   Genes: WP_041092380.1

89. DTDP-4-dehydrorhamnose 3,5-epimerase, EC 5.1.3.13
   DTDP-4-dehydro-6-deoxy-D-glucose → DTDP-4-dehydro-6-deoxy-L-mannose  (cytosol)

90. DTDP-4-dehydrorhamnose reductase, EC 1.1.1.133
   DTDP-4-dehydro-6-deoxy-L-mannose + H+ + NADPH → DTDP-L-rhamnose + NADP+  (cytosol)

91. UTP-glucose-1-phosphate uridylyltransferase (irreversible), EC 2.7.7.9
   D-Glucose 1-phosphate + H+ + UTP → Diphosphate + UDPglucose  (cytosol)
   Genes: WP_041094268.1

92. UDPglucose 6-dehydrogenase, EC 1.1.1.22
   H2O + 2 NAD+ + UDPglucose → 3 H+ + 2 NADH + UDP-D-glucuronate  (cytosol)

93. Glutamine-fructose-6-phosphate transaminase, EC 2.6.1.16
   D-Fructose 6-phosphate + L-Glutamine → D-Glucosamine 6-phosphate + L-Glutamate  (cytosol)
   Genes: WP_041094224.1

94. Phosphoglucosamine mutase, EC 5.4.2.10
   D-Glucosamine 1-phosphate ⇌ D-Glucosamine 6-phosphate  (cytosol)
   Genes: WP_041094225.1

95. Glutamate racemase, EC 5.1.1.3
   D-Glutamate ⇌ L-Glutamate  (cytosol)
   Genes: WP_041094050.1

96. Mannose-1-phosphate guanylyltransferase (GDP), EC 2.7.7.22
   GDP + H+ + D-Mannose 1-phosphate → GDP-D-mannose + Phosphate  (cytosol)

97. Myo-inositol 1-phosphatase, EC 3.1.3.25
   H2O + 1D-myo-Inositol 1-phosphate → Myo-Inositol + Phosphate  (cytosol)
   Genes: WP_041093824.1

98. Murein polymerizing transglycosylase
   2 Undecaprenyl-diphospho-N-acetylmuramoyl-(N-acetylglucosamine)-L-ala-D-glu-meso-2,6-diaminopimeloyl-D-ala-D-ala → 2 H+ + Two linked disacharide pentapeptide murein units (uncrosslinked, middle of chain) + 2 Undecaprenyl diphosphate  (extracellular space)
   Genes: WP_041093272.1

99. Murein crosslinking transpeptidase 1A:(A2pm->D-ala) (periplasm)
   Two linked disacharide pentapeptide murein units (uncrosslinked, middle of chain) → D-Alanine + Two disacharide linked murein units, pentapeptide crosslinked tetrapeptide (A2pm->D-ala) (middle of chain)  (extracellular space)
   Genes: WP_041093272.1

100. Murein crosslinking transpeptidase 1B:(A2pm->A2pm) (periplasm)
   Two linked disacharide pentapeptide murein units (uncrosslinked, middle of chain) → D-Alanyl-D-alanine + Two disacharide linked murein units, pentapeptide corsslinked tripeptide (A2pm->A2pm) (middle of chain)  (extracellular space)
   Genes: WP_041093272.1

101. Murein polymerizing transglycosylase 2 (three linked units)
   Two linked disacharide pentapeptide murein units (uncrosslinked, middle of chain) + Undecaprenyl-diphospho-N-acetylmuramoyl-(N-acetylglucosamine)-L-ala-D-glu-meso-2,6-diaminopimeloyl-D-ala-D-ala → H+ + Three linked disacharide pentapeptide murein units (uncrosslinked, middle of chain) + Undecaprenyl diphosphate  (extracellular space)
   Genes: WP_041093272.1

102. Murein crosslinking transpeptidase 1A:(A2pm->D-ala) (periplasm)
   Three linked disacharide pentapeptide murein units (uncrosslinked, middle of chain) → 2 D-Alanine + Three disacharide linked murein units (pentapeptide crosslinked tetrapeptide (A2pm->D-ala) tetrapeptide corsslinked tetrapeptide (A2pm->D-ala)) (middle of chain)  (extracellular space)
   Genes: WP_041093272.1

103. O-antigen Acetyl-Transferase
   Acetyl-CoA + Undecaprenyl diphosphate galactose-rhamnose-mannose-abequose → CoA + Undecaprenyl diphosphate galactose-rhamnose-mannose-abequose-acetyl  (cytosol)

104. Undecaprenyl-diphosphatase
   H2O + Undecaprenyl diphosphate → H+ + Phosphate + Undecaprenyl phosphate  (cytosol)

Genes: WP_041095665.1, WP_041091983.1, WP_041095675.1, WP_082232374.1, WP_041095156.1, WP_041095677.1, WP_041094145.1, WP_041095688.1, WP_041093081.1, WP_041092541.1, WP_041094268.1, WP_041094224.1, WP_041094050.1, WP_041093272.1, WP_041093824.1, WP_041093896.1, WP_041094225.1, WP_041092380.1, WP_041094197.1, WP_041095064.1, WP_041092557.1, WP_041094177.1, WP_041093893.1, WP_041093894.1, WP_041093293.1, WP_041094229.1, WP_041092571.1